Biotin biosynthesis in Paracoccus salipaludis

Class: Cofactor biosynthesis. Proteins placed by automatic annotation (unreviewed entries).

Sub-pathway: 7,8-diaminononanoate from 8-amino-7-oxononanoate (SAM route)
Step 1 of 1: adenosylmethionine--8-amino-7-oxononanoate transaminase (EC 2.6.1.62). Genes: bioA (CK240_07865, A0A2A2GKW8)
  (8S)-8-amino-7-oxononanoate + S-adenosyl-L-methionine = S-adenosyl-4-methylsulfanyl-2-oxobutanoate + (7R,8S)-7,8-diammoniononanoate [RHEA:16861]

Sub-pathway: biotin from 7,8-diaminononanoate
Step 1 of 2: dethiobiotin synthase (EC 6.3.3.3). Genes: bioD (CK240_07870, A0A2A2GKG1)
  (7R,8S)-7,8-diammoniononanoate + CO2 + ATP = (4R,5S)-dethiobiotin + ADP + phosphate + 3 H(+) [RHEA:15805]
  (7R,8S)-8-amino-7-(carboxyamino)nonanoate + ATP = (4R,5S)-dethiobiotin + ADP + phosphate + H(+) [RHEA:63684]
Step 2 of 2: biotin synthase (EC 2.8.1.6). Genes: bioB (CK240_07880, A0A2A2GKL5)
  (4R,5S)-dethiobiotin + (sulfur carrier)-SH + 2 reduced [2Fe-2S]-[ferredoxin] + 2 S-adenosyl-L-methionine = (sulfur carrier)-H + biotin + 2 5'-deoxyadenosine + 2 L-methionine + 2 oxidized [2Fe-2S]-[ferredoxin] [RHEA:22060]
